Organism: Moheibacter sediminis. Proteins placed by automatic annotation (unreviewed entries).

Sub-pathway: malonyl-CoA from acetyl-CoA
Step 1 of 1: biotin carboxylase (EC 6.3.4.14). Genes: SAMN06296427_103283 (A0A1W1ZWA4)
  N(6)-biotinyl-L-lysyl-[protein] + hydrogencarbonate + ATP = N(6)-carboxybiotinyl-L-lysyl-[protein] + ADP + phosphate + H(+) [RHEA:13501]
Step 1 of 1: acetyl-CoA carboxytransferase (EC 2.1.3.15). Genes: accA (SAMN06296427_105129, A0A1W2AXS1), accD (SAMN06296427_10795, A0A1W2BSF8)
  N(6)-carboxybiotinyl-L-lysyl-[protein] + acetyl-CoA = N(6)-biotinyl-L-lysyl-[protein] + malonyl-CoA [RHEA:54728]

Pathway: malonyl-CoA biosynthesis (lipid metabolism) in Moheibacter sediminis.
